Pathway: Glycine, serine and threonine metabolism - Archaeoglobus veneficus
KEGG pathway ave00260
Organism: Archaeoglobus veneficus (Prokaryotes > Archaea > Methanobacteriota > Archaeoglobus)
The steps and any description are KEGG's general ones. This genome's genes are matched to them by orthology.
Class: Metabolism > Amino acid metabolism

Threonine biosynthesis, aspartate => homoserine => threonine (module M00018, partly present):
1. L-Aspartate => 4-Phospho-L-aspartate. ATP + L-Aspartate <=> ADP + 4-Phospho-L-aspartate (R00480, EC 2.7.2.4). Catalysed by aspartate kinase: Arcve_1361.
2. 4-Phospho-L-aspartate => L-Aspartate 4-semialdehyde. L-Aspartate 4-semialdehyde + Orthophosphate + NADP+ <=> 4-Phospho-L-aspartate + NADPH + H+ (R02291, EC 1.2.1.11). Catalysed by aspartate-semialdehyde dehydrogenase: Arcve_2134.
3. L-Aspartate 4-semialdehyde <=> L-Homoserine. L-Homoserine + NAD+ <=> L-Aspartate 4-semialdehyde + NADH + H+ (R01773, EC 1.1.1.3). Catalysed by homoserine dehydrogenase: Arcve_1587. Alternatively: L-Homoserine + NADP+ <=> L-Aspartate 4-semialdehyde + NADPH + H+ (R01775, EC 1.1.1.3). Catalysed by homoserine dehydrogenase: Arcve_1587.
4. L-Homoserine => O-Phospho-L-homoserine. Reaction R01771. No gene is listed for this step.
5. O-Phospho-L-homoserine => L-Threonine. O-Phospho-L-homoserine + H2O <=> L-Threonine + Orthophosphate (R01466, EC 4.2.3.1). Catalysed by threonine synthase: Arcve_0083.

Serine biosynthesis, glycerate-3P => serine (module M00020, partly present):
1. 3-Phospho-D-glycerate <=> 3-Phosphonooxypyruvate. 3-Phospho-D-glycerate + NAD+ <=> 3-Phosphonooxypyruvate + NADH + H+ (R01513, EC 1.1.1.95). Catalysed by D-3-phosphoglycerate dehydrogenase / 2-oxoglutarate reductase: Arcve_1526.
2. 3-Phosphonooxypyruvate <=> O-Phospho-L-serine. Reaction R04173. No gene is listed for this step.
3. O-Phospho-L-serine => L-Serine. O-Phospho-L-serine + H2O <=> L-Serine + Orthophosphate (R00582, EC 3.1.3.3). Catalysed by phosphoserine phosphatase: Arcve_1074.

Further reactions:
* Glycine <=> L-Serine. 5,10-Methylenetetrahydrofolate + Glycine + H2O <=> Tetrahydrofolate + L-Serine (R00945, EC 2.1.2.1). Catalysed by glycine hydroxymethyltransferase: Arcve_0327, Arcve_1098.
* L-Serine <=> D-Serine (R00589, EC 5.1.1.10). Catalysed by amino-acid racemase: Arcve_1821.
* L-Serine => L-Tryptophan. L-Serine + Indoleglycerol phosphate <=> L-Tryptophan + D-Glyceraldehyde 3-phosphate + H2O (R02722, EC 4.2.1.20). Catalysed by tryptophan synthase alpha chain: Arcve_2030; tryptophan synthase beta chain: Arcve_2031; tryptophan synthase beta chain: Arcve_1364.
* 2-Phospho-D-glycerate <=> 3-Phospho-D-glycerate (R01518, EC 5.4.2.12). Catalysed by 2,3-bisphosphoglycerate-independent phosphoglycerate mutase: Arcve_0617, Arcve_0410.
